Organism: Polymorphum gilvum SL003B-26A1. Proteins placed by automatic annotation (unreviewed entries).

Sub-pathway: XMP from xanthine
Step 1 of 1: xanthine phosphoribosyltransferase (EC 2.4.2.22); hypoxanthine phosphoribosyltransferase (EC 2.4.2.8). Genes: gpt (SL003B_1622, F2J508)
  XMP + diphosphate = xanthine + 5-phospho-alpha-D-ribose 1-diphosphate [RHEA:10800]
  IMP + diphosphate = hypoxanthine + 5-phospho-alpha-D-ribose 1-diphosphate [RHEA:17973]
  GMP + diphosphate = guanine + 5-phospho-alpha-D-ribose 1-diphosphate [RHEA:25424]

Pathway: XMP biosynthesis via salvage pathway (purine metabolism) in Polymorphum gilvum SL003B-26A1.
